Organism: Mus musculus (translated from human by orthology)
Evidence: text mining, prediction, high-throughput screens or automatic expansion of pathway diagrams; not curated as such by hand

Text-mined or predicted regulation:
- Foxo3 (Forkhead box protein O3) induces transcription of [this gene product] [TFactS, DoRothEA confidence D; PMID 12351634]
- Hif1a (Hypoxia-inducible factor 1-alpha) regulates transcription of [this gene product] [HTRIdb, PAZAR, DoRothEA confidence D; PMID 19828020]
- Transcription factors without a cited paper, each regulates transcription of [this gene product]: Cebpa, Foxp1 [ARACNe-GTEx, PAZAR, DoRothEA confidence D]; E2f4, Egr1, Ets1, Fos, Foxa1, Hnf4a, Tfap2c [PAZAR, DoRothEA confidence D]; Esr1, Esr2, Rarb, Rarg [RegNetwork, TRED, DoRothEA confidence D]; Foxk1, Mef2c, Nfyb [ReMap, DoRothEA confidence D]; Nfya [HOCOMOCO, JASPAR, ReMap, DoRothEA confidence C]; Rfx5 [HOCOMOCO, ReMap, DoRothEA confidence C]

Target: Pnrc1
Identifier: Q3TWH3